# Solyc06g005680.2 targets

Organism: Solanum lycopersicum
Source: PlantRegMap
Method: promoter motif matches that lie in conserved elements or pass the FunTFBS conservation filter

Targets with a functional binding site (FunTFBS) (5):
Solyc05g042190.1, Solyc10g008410.1, UGT76E1, Solyc08g067490.1, Solyc02g064670.1

Targets with a motif in a conserved element (96):
ats1, CPT4, Solyc00g006840.2, Solyc00g015730.1, Solyc00g020000.1, Solyc00g094520.1, Solyc01g007360.2, Solyc01g009320.1, Solyc01g017090.2, Solyc01g094680.2, Solyc01g100410.2, Solyc01g102440.2, Solyc01g103750.2, Solyc01g104870.2, Solyc01g108040.1, Solyc02g011940.1, Solyc02g011950.1, Solyc02g063190.2, Solyc02g063200.1, Solyc02g080240.1, Solyc02g085580.2, Solyc02g087570.1, Solyc02g094620.1, Solyc03g007180.1, Solyc03g013620.1,
Solyc03g096030.2, Solyc03g097330.1, Solyc03g112350.2, Solyc03g114700.1, Solyc03g115440.1, Solyc03g115660.2, Solyc03g119990.2, Solyc04g005820.2, Solyc04g005830.2, Solyc04g008390.1, Solyc04g010070.2, Solyc04g064950.1, Solyc04g072190.2, Solyc04g074720.2, Solyc04g078130.2, Solyc04g078230.1, Solyc04g079830.2, Solyc05g012530.1, Solyc05g013030.1, Solyc05g051630.2, Solyc06g005640.1, Solyc06g065120.1, Solyc06g073950.2, Solyc06g074140.1, Solyc07g005270.2,
Solyc07g005280.2, Solyc07g022860.2, Solyc07g041440.1, Solyc07g049730.2, Solyc07g053900.2, Solyc07g064080.2, Solyc07g066300.2, Solyc08g028930.1, Solyc08g062500.2, Solyc08g065230.1, Solyc08g067460.1, Solyc08g078270.2, Solyc08g080690.2, Solyc09g008440.1, Solyc09g059640.1, Solyc09g061600.1, Solyc09g065700.2, Solyc09g082370.2, Solyc09g082530.1, Solyc09g090380.1, Solyc09g091180.2, Solyc10g006490.2, Solyc10g007780.1, Solyc10g044740.1, Solyc10g045600.1,
Solyc10g047300.1, Solyc10g080390.1, Solyc10g080660.1, Solyc10g085620.1, Solyc11g007000.1, Solyc11g012090.1, Solyc11g021190.1, Solyc11g039650.1, Solyc11g056470.1, Solyc11g068940.1, Solyc11g069470.1, Solyc12g010250.1, Solyc12g010270.1, Solyc12g015830.1, Solyc12g035770.1, Solyc12g049410.1, Solyc12g088360.1, Solyc12g095800.1, Solyc12g099640.1, TBG3, UCP
